Th17 cell differentiation pathway
Organism: Rattus norvegicus. WikiPathways WP5130.
This pathway was inferred from Homo sapiens pathway WP5130.gpml (WP5130_r134675) with a 95.0% conversion rate.
Classified as: T-helper 17 cell; immune response pathway; signaling pathway

Th17 Cell differentiation and the effect of circadian network. The differentiation pathway for Th17 cell is considered and converted from the KEGG pathways database, whereas its connection with the circadian network is taken from the literature. All the references will be provided soon.

How the pathway is wired (the order is not curated; it follows the arrows of the diagram):
1. Il6 -> Il6r (KEGG Pathway hsa04659)
2. Il6r -> Stat3 (KEGG Pathway hsa04659)
3. Rorc [nucleus] -> (Rora, Rorc) (dashed line; KEGG Pathway hsa04659)
4. Rora [nucleus] -> (Rora, Rorc) (dashed line; KEGG Pathway hsa04659)
5. Hif1a [nucleus] -> Hif1a (dashed line; KEGG Pathway hsa04659)
6. Socs3 [nucleus] -| Stat3 (KEGG Pathway hsa04917; PMID 31748929)
7. Il23r [nucleus] -> Il23a (dashed line; KEGG Pathway hsa04659)
8. Il23a -> Il23r (KEGG Pathway hsa04659)
9. Il23r -> Stat3 (KEGG Pathway hsa04659)
10. Tgfb1 -> Tgfbr1 (KEGG Pathway hsa04659)
11. Tgfbr1 -> Smad2 (KEGG Pathway hsa04659)
12. Il1b -> Il1b (KEGG Pathway hsa04659)
13. Il1b -> (Mapk14, Mtor) (KEGG Pathway hsa04659)
14. Mtor -> DNA [nucleus] (KEGG Pathway hsa04659)
15. Irf4 [nucleus] -> Irf4 [nucleus] (dashed line; KEGG Pathway hsa04659)
16. Rora [nucleus] -> Arntl (Bmal1) [nucleus] (KEGG Pathway hsa04710)
17. Il21 [nucleus] -> Il21 (dashed line; KEGG Pathway hsa04659)
18. Il21 -> Il21r (KEGG Pathway hsa04659)
19. Il21r -> Stat3 (KEGG Pathway hsa04659)
20. CD4 is linked to Lck
21. Lck -> Zap70 (KEGG Pathway hsa04659)
22. Zap70 -> Lat (KEGG Pathway hsa04659)
23. Ppp3ca -> Nfatc1 (KEGG Pathway hsa04659)
24. Lat -> Mapk1 (dashed line)
25. Lat -> Plcg1 (KEGG Pathway hsa04659)
26. Lat -> (Mapk8, Mapk14) (dashed line; KEGG Pathway hsa04659)
27. Mapk1 -> Fos (KEGG Pathway hsa04659)
28. Prkcq -> Ikbkb (dashed line; KEGG Pathway hsa04659)
29. Ikbkb -> NFKBIA (KEGG Pathway hsa04659)
30. NFKBIA cleaves Nfkb1
31. (Mapk8, Mapk14) -> Jun (KEGG Pathway hsa04659)
32. Cd247 is linked to Zap70
33. Il4 -> Il4r (KEGG Pathway hsa04659)
34. Il4r -> Stat6 (KEGG Pathway hsa04659)
35. Gata3 [nucleus] -> Gata3 [nucleus] (dashed line; KEGG Pathway hsa04659)
36. Foxp3 [nucleus] -| Rorc [nucleus] (KEGG Pathway hsa04659)
37. Foxp3 [nucleus] is linked to Runx1 [nucleus]
38. Il27 -> Il27ra (KEGG Pathway hsa04659)
39. Il27ra -> Stat4 (KEGG Pathway hsa04659)
40. Tbx21 [nucleus] -> Tbx21 [nucleus] (dashed line; KEGG Pathway hsa04659)
41. Tbx21 [nucleus] -| Runx1 [nucleus] (KEGG Pathway hsa04659)
42. Ifng -> Ifngr1 (KEGG Pathway hsa04659)
43. Ifngr1 -> Stat4 (KEGG Pathway hsa04659)
44. Il2 -> Il2ra (KEGG Pathway hsa04659)
45. Il2ra -> Stat5a (KEGG Pathway hsa04659)
46. (Cry1, Per1) -| (Arntl (Bmal1), Clock)
47. (Cry1, Per1) -> (Cry1, Per1) (dashed line; KEGG Pathway hsa04710)
48. Nr1d1 [nucleus] -| Arntl (Bmal1) [nucleus] (KEGG Pathway hsa04710)
49. Nr1d1 [nucleus] -| Nfil3 [nucleus] (PMID 29234010)
50. Nfil3 [nucleus] -| Per1 [nucleus] (KEGG Pathway hsa04710)

Members (70): Socs3, Il1b, Irf4, Il22, Hif1a, Tgfbr1, Il6, Il23r, Jak1, Rora, Il6r, Il21, Plcg1, Rorc, Mapk14, RT1-DMa, Mtor, Tgfb1, Il23a, Il21r, Tyk2, Jak2, HSP90AA1, Stat3, Smad2, Ahr, Il17a, Il17f, Nfkbia, Jun, Fos, Nfkb1, Nfatc1, Mapk8, Mapk1, Prkcq, Zap70, Lck, Cd247, Il4r, Il4, Lat, Cd3e, Cd3d, Tcrb, Cd3g, Cd4, Stat6, Ppp3ca, Ikbkb, Gata3, Tbx21, Runx1, Foxp3, Rxra, Rara, Stat5a, Stat4, Il2ra, Ifngr1, Il2, Ifng, Il27ra, Il27, Nfil3, Cry1, Per1, Nr1d1, Bmal1, Clock

Diagram labels: Nucleus; DNA; IP3; Ca2+; DAG3; Antigen; ATRA
References:
- Tsai et al. (2020) Down-regulation of aryl hydrocarbon receptor intensifies carcinogen-induced retinal lesion via SOCS3-STAT3 signaling Cell biology and toxicology. PMID 31748929
- Sutton, Caroline E et al. (2017) Loss of the molecular clock in myeloid cells exacerbates T cell-mediated CNS autoimmune disease Nature communications. PMID 29234010
- Chang, Fang-Chen (2016) A Dual Role for REV-ERB alpha in Th17 Cell Mediated Immune Response University of California, San Diego [PhD thesis].
- Chen, Wei et al. (2018) ROCK2, but not ROCK1 interacts with phosphorylated STAT3 and co-occupies TH17/TFH gene promoters in TH17-activated human T cells Scientific reports. PMID 30413785